S-adenosylmethioninamine biosynthesis in Poecilia formosa

Class: Amine and polyamine biosynthesis. Proteins placed by automatic annotation (unreviewed entries).

Sub-pathway: S-adenosylmethioninamine from S-adenosyl-L-methionine
Step 1 of 1: adenosylmethionine decarboxylase (EC 4.1.1.50). Genes: ENSPFOG00000003565.2 (A0A087XCM5)
  S-adenosyl-L-methionine + H(+) = S-adenosyl 3-(methylsulfanyl)propylamine + CO2 [RHEA:15981]
